CTP biosynthesis via de novo pathway in Dethiosulfovibrio peptidovorans DSM 11002

Class: Pyrimidine metabolism. Proteins placed by automatic annotation (unreviewed entries).

Sub-pathway: UDP from UMP (UMPK route)
Step 1 of 1: UMP kinase (EC 2.7.4.22). Genes: pyrH (Dpep_2403, D2Z4T1)
  UMP + ATP = UDP + ADP [RHEA:24400]

Sub-pathway: CTP from UDP
Step 2 of 2: CTP synthase (glutamine hydrolyzing) (EC 6.3.4.2). Genes: pyrG (Dpep_0215, D2Z329)
  UTP + L-glutamine + ATP + H2O = CTP + L-glutamate + ADP + phosphate + 2 H(+) [RHEA:26426]
  UTP + NH4(+) + ATP = CTP + ADP + phosphate + 2 H(+) [RHEA:16597]
  L-glutamine + H2O = L-glutamate + NH4(+) [RHEA:15889]
